Protein pupylation in Mycolicibacterium rutilum

Class: Protein modification. Proteins placed by automatic annotation (unreviewed entries).

Other members. Genes: pafA (SAMN04489835_3795, A0A1H6KX29)
